Redox homeostasis > enzymatic reactive oxygen scavenging > catalase
Musa acuminata, MapMan bin assignment (PLAZA 5.0)

Identifier: 10.2.2
Parent bin: Redox homeostasis > enzymatic reactive oxygen scavenging

Genes assigned to this bin (4):
Ma01_g10810, Ma03_g14690, Ma05_g15800, Ma08_g13920
